# Viral life cycle - HIV-1 - Xiphophorus couchianus (Monterrey platyfish)
KEGG pathway xco03250
Organism: Xiphophorus couchianus (Monterrey platyfish) (Eukaryotes > Animals > Fishes > other Teleostei)
Genes are placed on KEGG's reference pathway by orthology. The organism may not use every step.
Class: Genetic Information Processing > Information processing in viruses

[Interactions and regulation (reference wiring, genes placed by orthology)]
* hgs binds tsg101a.
* ppiaa binds tnpo3.
* tnpo3 binds cpsf6/114143154 [CPSF6_7].
* cpsf6/114143154 [CPSF6_7] binds tnpo3.
* tnpo3 binds ppiaa.
* ran binds xpo1b/xpo1a.
* aff4 binds cdk9, ccnt1/ccnt2a/114140433 [CCNT], ell2 group (ell2, ell, 114134530 [ELL], 114143224 [ELL], 114153076 [ELL]) and mllt1a/mllt3.
* cdk9 phosphorylates nelfa group (nelfa, nelfb, nelfcd, nelfe) and supt4h1/supt5h.

[Genes]
* 114139160: C-C chemokine receptor type 2-like [K04180]
* 114142351: C-C chemokine receptor type 4-like isoform X1 [K04180]
* 114146641: C-X-C chemokine receptor type 4-like isoform X1 [K04189]
* cxcr4 (114148729): C-X-C chemokine receptor type 4 [K04189]
* cd4-1 (114142260): basement membrane-specific heparan sulfate proteoglycan core protein-like [K06454]
* 114134214: microtubule-associated protein 1S-like [K10429]
* lrrc39 (114141356): microtubule-associated protein 1A-like isoform X1 [K10429]
* map1aa (114143532): microtubule-associated protein 1A isoform X1 [K10429]
* map1b (114149141): microtubule-associated protein 1B [K10429]
* map1ab (114150490): microtubule-associated protein 1B-like [K10429]
* fez1 (114153057): fasciculation and elongation protein zeta-1 [K25663]
* 114135602: protein bicaudal [K18739]
* homolog: 2-like [K18739]
* 114146207: protein bicaudal [K18739]
* 114155060: protein bicaudal [K18739]
* bicd1a (114161459): protein bicaudal [K18739]
* samhd1 (114137154): deoxynucleoside triphosphate triphosphohydrolase SAMHD1 [K22544; EC 3.1.5.-]
* 114137494: deoxynucleoside triphosphate triphosphohydrolase SAMHD1-like [K22544; EC 3.1.5.-]
* psip1a (114145381): PC4 and SFRS1-interacting protein isoform X1 [K25057]
* pin1 (114145127): peptidyl-prolyl cis-trans isomerase NIMA-interacting 1 [K09578; EC 5.2.1.8]
* 114150145: SWI/SNF-related matrix-associated actin-dependent regulator of chromatin subfamily
* smarcb1a (114154169): SWI/SNF-related matrix-associated actin-dependent regulator of chromatin subfamily [K11648]
* ppiaa (114144801): peptidyl-prolyl cis-trans isomerase-like [K03767; EC 5.2.1.8]
* 114143154: cleavage and polyadenylation specificity factor subunit 7-like [K14398]
* cpsf6 (114161152): cleavage and polyadenylation specificity factor subunit 6 isoform X1 [K14398]
* tnpo3 (114161218): transportin-3 isoform X1 [K15436]
* 114135848: interferon-induced GTP-binding protein Mx-like [K14754]
* ranbp2 (114147834): E3 SUMO-protein ligase RanBP2-like [K12172; EC 2.3.2.-]
* nup153 (114155998): nuclear pore complex protein Nup153 isoform X1 [K14296]
* crebbpa (114144407): CREB-binding protein-like isoform X1 [K04498; EC 2.3.1.48]
* ep300a (114151812): histone acetyltransferase p300-like isoform X1 [K04498; EC 2.3.1.48]
* ep300b (114160057): histone acetyltransferase p300-like isoform X1 [K04498; EC 2.3.1.48]
* crebbpb (114160081): CREB-binding protein-like isoform X1 [K04498; EC 2.3.1.48]
* kat2b (114156225): histone acetyltransferase KAT2B isoform X1 [K06062; EC 2.3.1.48]
* kat2a (114159734): histone acetyltransferase KAT2A [K06062; EC 2.3.1.48]
* mdfic (114161023): myoD family inhibitor domain-containing protein [K27688]
* cdk9 (114150111): cyclin-dependent kinase 9 [K02211; EC 2.7.11.22, 2.7.11.23]
* 114140433: cyclin-T2-like isoform X1 [K15188]
* ccnt1 (114140898): cyclin-T1-like isoform X1 [K15188]
* ccnt2a (114147785): cyclin-T2 isoform X1 [K15188]
* aff4 (114152549): AF4/FMR2 family member 4 isoform X1 [K15185]
* 114134530: RNA polymerase II elongation factor ELL-like [K15183]
* ell2 (114135176): RNA polymerase II elongation factor ELL2 isoform X1 [K15183]
* 114143224: RNA polymerase II elongation factor ELL-like [K15183]
* ell (114151180): RNA polymerase II elongation factor ELL isoform X1 [K15183]
* 114153076: RNA polymerase II elongation factor ELL-like isoform X1 [K15183]
* mllt1a (114151040): protein ENL isoform X1 [K15187]
* mllt3 (114157512): protein AF-9 isoform X1 [K15187]
* nelfa (114157702): negative elongation factor [K15179]
* nelfb (114154971): negative elongation factor [K15180]
* nelfcd (114136285): negative elongation factor C/D [K15181]
* nelfe (114156344): negative elongation factor E isoform X1 [K15182]
* supt4h1 (114152519): transcription elongation factor SPT4 [K15171]
* supt5h (114161703): transcription elongation factor SPT5 isoform X1 [K15172]
* xpo1b (114137378): exportin-1 isoform X1 [K14290]
* xpo1a (114145183): exportin-1 [K14290]
* ran (114138775): GTP-binding nuclear protein Ran [K07936]
* furina (114142600): furin-1-like [K01349; EC 3.4.21.75]
* furinb (114155117): furin isoform X1 [K01349; EC 3.4.21.75]
* serinc3 (114136095): serine incorporator 1-like [K25661]
* serinc5 (114154607): serine incorporator 5 [K25655]
* hgs (114159770): hepatocyte growth factor-regulated tyrosine kinase substrate isoform X1 [K12182]
* tsg101a (114135673): tumor susceptibility gene 101 protein [K12183]
* chmp6 (114152267): charged multivesicular body protein 6 [K12195]
* 114160097: charged multivesicular body protein 6-like [K12195]
* chmp4ba (114135255): charged multivesicular body protein 4b-like [K12194]
* chmp4b (114149372): charged multivesicular body protein 4b [K12194]
* pdcd6ip (114155909): programmed cell death 6-interacting protein isoform X1 [K12200]
* vps4b (114146157): vacuolar protein sorting-associated protein 4B isoform X1 [K12196]
* 114150828: vacuolar protein sorting-associated protein 4B-like [K12196]
* vps4a (114151056): vacuolar protein sorting-associated protein 4A [K12196]
